Organism: Chroococcidiopsis thermalis PCC 7203. Proteins placed by automatic annotation (unreviewed entries).

Sub-pathway: FMN from riboflavin (ATP route)
Step 1 of 1: riboflavin kinase (EC 2.7.1.26); FAD synthase (EC 2.7.7.2). Genes: Chro_2066 (K9TYV9)
  riboflavin + ATP = FMN + ADP + H(+) [RHEA:14357]
  FMN + ATP + H(+) = FAD + diphosphate [RHEA:17237]

Pathway: FMN biosynthesis (cofactor biosynthesis) in Chroococcidiopsis thermalis PCC 7203.
